NAD(+) biosynthesis in Brumimicrobium salinarum

Class: Cofactor biosynthesis. Proteins placed by automatic annotation (unreviewed entries).

Sub-pathway: iminoaspartate from L-aspartate (oxidase route)
Step 1 of 1: L-aspartate oxidase (EC 1.4.3.16). Genes: nadB (CW751_02050, A0A2I0R6E0)
  L-aspartate + O2 = iminosuccinate + H2O2 [RHEA:25876]

Sub-pathway: quinolinate from L-kynurenine
Step 1 of 3: kynurenine 3-monooxygenase (EC 1.14.13.9). Genes: kmo (CW751_00990, A0A2I0R5T8)
  L-kynurenine + NADPH + O2 + H(+) = 3-hydroxy-L-kynurenine + NADP(+) + H2O [RHEA:20545]
Step 2 of 3: kynureninase (EC 3.7.1.3). Genes: kynU (CW751_01320, A0A2I0R603)
  3-hydroxy-L-kynurenine + H2O = 3-hydroxyanthranilate + L-alanine + H(+) [RHEA:25143]
  L-kynurenine + H2O = anthranilate + L-alanine + H(+) [RHEA:16813]
Step 3 of 3: 3-hydroxyanthranilate 3,4-dioxygenase (EC 1.13.11.6). Genes: nbaC (CW751_11195, A0A2I0R1E2)
  3-hydroxyanthranilate + O2 = (2Z,4Z)-2-amino-3-carboxymuconate 6-semialdehyde [RHEA:17953]

Sub-pathway: quinolinate from iminoaspartate
Step 1 of 1: quinolinate synthase (EC 2.5.1.72). Genes: nadA (CW751_02045, A0A2I0R6D0)
  iminosuccinate + dihydroxyacetone phosphate = quinolinate + phosphate + 2 H2O + H(+) [RHEA:25888]

Sub-pathway: nicotinate D-ribonucleotide from quinolinate
Step 1 of 1: nicotinate-nucleotide diphosphorylase (carboxylating) (EC 2.4.2.19). Genes: nadC (CW751_13000, A0A2I0QZU6)
  nicotinate beta-D-ribonucleotide + CO2 + diphosphate = quinolinate + 5-phospho-alpha-D-ribose 1-diphosphate + 2 H(+) [RHEA:12733]

Sub-pathway: deamido-NAD(+) from nicotinate D-ribonucleotide
Step 1 of 1: nicotinate-nucleotide adenylyltransferase (EC 2.7.7.18). Genes: nadD (CW751_05430, A0A2I0R4H4)
  nicotinate beta-D-ribonucleotide + ATP + H(+) = deamido-NAD(+) + diphosphate [RHEA:22860]

Sub-pathway: NAD(+) from deamido-NAD(+) (ammonia route)
Step 1 of 1: NAD(+) synthase (EC 6.3.1.5). Genes: nadE (CW751_09300, A0A2I0R2D7)
  deamido-NAD(+) + NH4(+) + ATP = AMP + diphosphate + NAD(+) + H(+) [RHEA:21188]
